One subsystem of EMBL GEMs Peptoniphilus rhinitidis 1 13, a genome-scale metabolic model of Peptoniphilus rhinitidis 1 13: 16 reactions and 17 genes.
The model file names no subsystems; reactions are grouped by the subsystem or pathway that their identifiers have in BiGG, VMH, KEGG or MetaCyc, so a group may be only a fragment of its pathway.

reaction | equation | compartment | EC | gene rule | PMID
Phosphoribosylaminoimidazolecarboxamide formyltransferase | 10-Formyltetrahydrofolate + 5-Amino-1-(5-Phospho-D-ribosyl)imidazole-4-carboxamide ⇌ 5-Formamido-1-(5-phospho-D-ribosyl)imidazole-4-carboxamide + 5,6,7,8-Tetrahydrofolate | cytosol | 2.1.2.3 | WP_010242107.1 | -
IMP cyclohydrolase | H2O + IMP ⇌ 5-Formamido-1-(5-phospho-D-ribosyl)imidazole-4-carboxamide | cytosol | 3.5.4.10 | WP_010242107.1 | -
Phosphoribosylglycinamide formyltransferase | 10-Formyltetrahydrofolate + N1-(5-Phospho-D-ribosyl)glycinamide ⇌ N2-Formyl-N1-(5-phospho-D-ribosyl)glycinamide + H+ + 5,6,7,8-Tetrahydrofolate | cytosol | 2.1.2.2 | WP_050992393.1 | -
Phosphoribosylformylglycinamidine synthase | ATP + N2-Formyl-N1-(5-phospho-D-ribosyl)glycinamide + L-Glutamine + H2O → ADP + 2-(Formamido)-N1-(5-phospho-D-ribosyl)acetamidine + L-Glutamate + H+ + Phosphate | cytosol | 6.3.5.3 | WP_010246181.1 | -
Phosphoribosylaminoimidazole synthase | ATP + 2-(Formamido)-N1-(5-phospho-D-ribosyl)acetamidine → ADP + 5-amino-1-(5-phospho-D-ribosyl)imidazole + 2 H+ + Phosphate | cytosol | 6.3.3.1 | WP_010242105.1 | -
Aspartate carbamoyltransferase | L-Aspartate + Carbamoyl phosphate → N-Carbamoyl-L-aspartate + H+ + Phosphate | cytosol | 2.1.3.2 | WP_010248372.1 and WP_010248377.1 | -
Dihydroorotase | (S)-Dihydroorotate + H2O ⇌ N-Carbamoyl-L-aspartate + H+ | cytosol | 3.5.2.3 | WP_010246940.1 | -
CTP synthase (glutamine) | ATP + L-Glutamine + H2O + UTP → ADP + CTP + L-Glutamate + 2 H+ + Phosphate | cytosol | 6.3.4.2 | WP_010247582.1 | -
Dihydroorotic acid (menaquinone-8) | (S)-Dihydroorotate + Menaquinone 8 → Menaquinol 8 + Orotate | cytosol | - | WP_010248365.1 and WP_010248369.1 | -
Orotate phosphoribosyltransferase | Orotidine 5'-phosphate + Diphosphate ⇌ Orotate + 5-Phospho-alpha-D-ribose 1-diphosphate | cytosol | 2.4.2.10 | WP_010242135.1 | -
Glutamine phosphoribosyldiphosphate amidotransferase | L-Glutamine + H2O + 5-Phospho-alpha-D-ribose 1-diphosphate → L-Glutamate + Diphosphate + 5-Phospho-beta-D-ribosylamine | cytosol | 2.4.2.14 | WP_010246184.1 | -
Phosphoribosylglycinamide synthase | ATP + Glycine + 5-Phospho-beta-D-ribosylamine ⇌ ADP + N1-(5-Phospho-D-ribosyl)glycinamide + H+ + Phosphate | cytosol | 6.3.4.13 | WP_010242110.1 | -
IMP dehydrogenase | H2O + IMP + NAD+ → H+ + NADH + Xanthosine 5'-phosphate | cytosol | 1.1.1.205 | WP_010242200.1 | -
GMP synthase | ATP + L-Glutamine + H2O + Xanthosine 5'-phosphate → AMP + L-Glutamate + GMP + 2 H+ + Diphosphate | cytosol | 6.3.5.2 | WP_010245654.1 | -
Guanylate kinase  GMPdATP | DATP + GMP ⇌ DADP + GDP | cytosol | 2.7.4.8 | WP_010244730.1 | -
Orotidine-5'-phosphate decarboxylase | H+ + Orotidine 5'-phosphate → CO2 + UMP | cytosol | 4.1.1.23 | WP_010242133.1 | -

Genes: WP_010242107.1, WP_010248372.1, WP_010248377.1, WP_010247582.1, WP_010248365.1, WP_010248369.1, WP_010246940.1, WP_050992393.1, WP_010244730.1, WP_010246184.1, WP_010245654.1, WP_010242200.1, WP_010242133.1, WP_010242135.1, WP_010242110.1, WP_010242105.1, WP_010246181.1

Subsystem: Purine and Pyrimidine Biosynthesis